# Protein modification > glycosylation > N-linked glycosylation > complex N-glycan maturation > alpha-1,3-fucosyltransferase

Organism: Medicago truncatula
Source: MapMan bin assignment (PLAZA 5.0)

Genes assigned to this bin (1):
- Medtr4g086010

Identifier: 18.1.1.6.8
Parent bin: Protein modification > glycosylation > N-linked glycosylation > complex N-glycan maturation
